L-tryptophan biosynthesis in Halogranum amylolyticum

Class: Amino-acid biosynthesis. Proteins placed by automatic annotation (unreviewed entries).

Sub-pathway: L-tryptophan from chorismate
Step 1 of 5: anthranilate synthase (EC 4.1.3.27). Genes: trpE (SAMN04487948_101508, A0A1H8NFF7), SAMN04487948_102308 (A0A1H8PHM1), SAMN04487948_11533 (A0A1H8VAV2)
  chorismate + L-glutamine = anthranilate + pyruvate + L-glutamate + H(+) [RHEA:21732]
Step 2 of 5: anthranilate phosphoribosyltransferase (EC 2.4.2.18). Genes: trpD (SAMN04487948_101506, A0A1H8NEZ5), trpD (SAMN04487948_11091, A0A1H8UCN0)
  N-(5-phospho-beta-D-ribosyl)anthranilate + diphosphate = 5-phospho-alpha-D-ribose 1-diphosphate + anthranilate [RHEA:11768]
Step 3 of 5: phosphoribosylanthranilate isomerase (EC 5.3.1.24). Genes: trpF (SAMN04487948_101507, A0A1H8NFE7)
  N-(5-phospho-beta-D-ribosyl)anthranilate = 1-(2-carboxyphenylamino)-1-deoxy-D-ribulose 5-phosphate [RHEA:21540]
Step 4 of 5: indole-3-glycerol-phosphate synthase (EC 4.1.1.48). Genes: trpC (SAMN04487948_102375, A0A1H8PLU6)
  1-(2-carboxyphenylamino)-1-deoxy-D-ribulose 5-phosphate + H(+) = (1S,2R)-1-C-(indol-3-yl)glycerol 3-phosphate + CO2 + H2O [RHEA:23476]
Step 5 of 5: tryptophan synthase (EC 4.2.1.20). Genes: trpA (SAMN04487948_102377, A0A1H8PLL0), trpB (SAMN04487948_102376, A0A1H8PLY0), trpB (SAMN04487948_106100, A0A1H8TAE9)
  (1S,2R)-1-C-(indol-3-yl)glycerol 3-phosphate + L-serine = D-glyceraldehyde 3-phosphate + L-tryptophan + H2O [RHEA:10532]

Not placed at a step:
Member: isochorismate synthase (EC 5.4.4.2). Genes: SAMN04487948_105163 (A0A1H8SKQ6)
  chorismate = isochorismate [RHEA:18985]
